Pathway: Protein export - Pseudomonas alkylphenolica
KEGG pathway palk03060
Organism: Pseudomonas alkylphenolica (Prokaryotes > Bacteria > other Gammaproteobacteria > Pseudomonas)
Derived from the reference map by orthology, which does not show that the pathway is active here.
Class: Genetic Information Processing > Folding, sorting and degradation

Genes
- PSAKL28_05140: preprotein translocase subunit SecY [K03076]
- PSAKL28_04810: preprotein translocase subunit SecE [K03073]
- PSAKL28_07300: preprotein translocase, SecG subunit [K03075]
- PSAKL28_43720: preprotein translocase subunit SecD [K03072]
- PSAKL28_43710: preprotein translocase subunit SecF [K03074]
- PSAKL28_43730: preprotein translocase subunit YajC [K03210]
- PSAKL28_00060: membrane protein insertase [K03217]
- PSAKL28_09340: preprotein translocase subunit SecA [K03070; EC 7.4.2.8]
- PSAKL28_49430: preprotein translocase subunit SecB [K03071]
- PSAKL28_41830: signal recognition particle protein [K03106; EC 3.6.5.4]
- PSAKL28_nc31: Bacteria_small_SRP [K01983]
- PSAKL28_50040: signal recognition particle-docking protein FtsY [K03110]
- PSAKL28_49080: twin arginine translocase protein A [K03116]
- PSAKL28_20270: twin arginine translocase protein A [K03116]
- PSAKL28_49090: sec-independent translocase [K03117]
- PSAKL28_49100: Sec-independent protein translocase subunit TatC [K03118]
- PSAKL28_10860: signal peptidase I [K03100; EC 3.4.21.89]
- PSAKL28_07760: lipoprotein signal peptidase [K03101; EC 3.4.23.36]
